Organism: Solanum tuberosum
Source: MapMan bin assignment (Mercator4 v7, UniTato)

Genes assigned to this bin (1):
- Soltu.DM.03G010260

MapMan bin: Cell division > DNA replication > organelle machinery > RNA primer removal > mitochondrial RNA exonuclease *(OEX1)
Identifier: 12.1.6.6.2
Parent bin: Cell division > DNA replication > organelle machinery > RNA primer removal
